AMP biosynthesis via salvage pathway in Neiella marina

Class: Purine metabolism. Proteins placed by automatic annotation (unreviewed entries).

Sub-pathway: AMP from ADP
Step 1 of 1: adenylate kinase (EC 2.7.4.3). Genes: adk (GCM10011369_25410, A0A8J2U6R8)
  AMP + ATP = 2 ADP [RHEA:12973]

Sub-pathway: AMP from adenine
Step 1 of 1: adenine phosphoribosyltransferase (EC 2.4.2.7). Genes: apt (GCM10011369_09660, A0A8J2U3C6)
  AMP + diphosphate = 5-phospho-alpha-D-ribose 1-diphosphate + adenine [RHEA:16609]
